Organism: Candidatus Arcticimaribacter forsetii, genome GCF_910589745.1 (Bacteroidota); 21 of 21 orthologous groups of one pathway present.

- RpsA, Ribosomal protein S1 (COG0539): NG655_RS04660 (WP_252158179.1, 614 aa)
- RpsB, Ribosomal protein S2 (COG0052): NG655_RS00115 (WP_252157316.1, 274 aa)
- RpsC, Ribosomal protein S3 (COG0092): NG655_RS03360 (WP_252157936.1, 239 aa)
- RpsD, Ribosomal protein S4 or related protein (COG0522): NG655_RS03455 (WP_252157955.1, 201 aa)
- RpsE, Ribosomal protein S5 (COG0098): NG655_RS03415 (WP_252157947.1, 174 aa)
- RpsF, Ribosomal protein S6 (COG0360): NG655_RS03765 (WP_252158013.1, 112 aa)
- RpsG, Ribosomal protein S7 (COG0049): NG655_RS03315 (WP_252157927.1, 158 aa)
- RpsH, Ribosomal protein S8 (COG0096): NG655_RS03400 (WP_252157944.1, 133 aa)
- RpsI, Ribosomal protein S9 (COG0103): NG655_RS00110 (WP_252157315.1, 128 aa)
- RpsJ, Ribosomal protein S10 (COG0051): NG655_RS03325 (WP_252157929.1, 101 aa)
- RpsK, Ribosomal protein S11 (COG0100): NG655_RS03450 (WP_252157954.1, 127 aa)
- RpsL, Ribosomal protein S12 (COG0048): NG655_RS03310 (WP_252157926.1, 124 aa)
- RpsM, Ribosomal protein S13 (COG0099): NG655_RS03445 (WP_252157953.1, 124 aa)
- RpsN, Ribosomal protein S14 (COG0199): NG655_RS03395 (WP_252157943.1, 89 aa)
- RpsO, Ribosomal protein S15P/S13E (COG0184): NG655_RS03230 (WP_252157910.1, 89 aa)
- RpsP, Ribosomal protein S16 (COG0228): NG655_RS02480 (WP_252157772.1, 204 aa)
- RpsQ, Ribosomal protein S17 (COG0186): NG655_RS03375 (WP_252157939.1, 85 aa)
- RpsR, Ribosomal protein S18 (COG0238): NG655_RS03770 (WP_252158014.1, 98 aa)
- RpsS, Ribosomal protein S19 (COG0185): NG655_RS03350 (WP_252157934.1, 92 aa)
- RpsT, Ribosomal protein S20 (COG0268): NG655_RS04100 (WP_252158076.1, 83 aa)
- RpsU, Ribosomal protein S21 (COG0828): NG655_RS07585 (WP_252158718.1, 64 aa)

Pathway or system: Ribosome 30S subunit.
